A KEGG organism pathway
Organism: Shewanella halifaxensis (Prokaryotes > Bacteria > other Gammaproteobacteria > Shewanella)
Projected from a reference pathway through KEGG orthologs, so not all of it need apply to this organism.

## Reaction sequence 1
Step 1: 3-Phospho-D-glycerate => 3-Phosphonooxypyruvate. 3-Phospho-D-glycerate + NAD+ <=> 3-Phosphonooxypyruvate + NADH + H+ (R01513, EC 1.1.1.95). Catalysed by D-3-phosphoglycerate dehydrogenase / 2-oxoglutarate reductase: Shal_0723.
Step 2: 3-Phosphonooxypyruvate => O-Phospho-L-serine. O-Phospho-L-serine + 2-Oxoglutarate <=> 3-Phosphonooxypyruvate + L-Glutamate (R04173, EC 2.6.1.52). Catalysed by phosphoserine aminotransferase: Shal_2041.
Step 3: O-Phospho-L-serine => L-Serine. O-Phospho-L-serine + H2O <=> L-Serine + Orthophosphate (R00582, EC 3.1.3.3). Catalysed by phosphoserine phosphatase: Shal_3131.

## Reaction sequence 2 (genes listed for only part of it)
Step 1: Glycine => L-Serine. 5,10-Methylenetetrahydrofolate + Glycine + H2O <=> Tetrahydrofolate + L-Serine (R00945, EC 2.1.2.1). Catalysed by glycine hydroxymethyltransferase: Shal_1203.
Step 2: L-Serine => Hydroxypyruvate. L-Serine + Glyoxylate <=> Hydroxypyruvate + Glycine (R00588, EC 2.6.1.45). Catalysed by alanine-glyoxylate transaminase / serine-glyoxylate transaminase / serine-pyruvate transaminase: Shal_3939.
Step 3: Hydroxypyruvate => D-Glycerate. D-Glycerate + NAD+ <=> Hydroxypyruvate + NADH + H+ (R01388, EC 1.1.1.29). Catalysed by glycerate dehydrogenase: Shal_0923.
Step 4: D-Glycerate => 2-Phospho-D-glycerate. Reaction R08572. No gene is listed for this step.
Step 5: 2-Phospho-D-glycerate <=> Phosphoenolpyruvate. 2-Phospho-D-glycerate <=> Phosphoenolpyruvate + H2O (R00658, EC 4.2.1.11). Catalysed by enolase 1/2/3: Shal_1222.
Step 6: Phosphoenolpyruvate => Oxaloacetate. Orthophosphate + Oxaloacetate <=> H2O + Phosphoenolpyruvate + CO2 (R00345, EC 4.1.1.31). Catalysed by phosphoenolpyruvate carboxylase: Shal_4095.
Step 7: Oxaloacetate => (S)-Malate. (S)-Malate + NAD+ <=> Oxaloacetate + NADH + H+ (R00342, EC 1.1.1.37). Catalysed by malate dehydrogenase: Shal_0903.
Step 8: (S)-Malate => L-Malyl-CoA. Reaction R01256. No gene is listed for this step.
Step 9: L-Malyl-CoA => Glyoxylate. Reaction R00473. No gene is listed for this step.
Step 10: Glyoxylate => Glycine. Reaction R00588 (Shal_3939), as in step 2 of reaction sequence 2.

## Reaction sequence 3 (genes listed for only part of it)
Step 1: Formaldehyde => Glycerone. Reaction R01440. No gene is listed for this step.
Step 2: Glycerone => Glycerone phosphate. Reaction R01011. No gene is listed for this step.
Step 3: Glycerone phosphate <=> D-Fructose 1,6-bisphosphate. D-Fructose 1,6-bisphosphate <=> Glycerone phosphate + D-Glyceraldehyde 3-phosphate (R01068, EC 4.1.2.13). Catalysed by fructose-bisphosphate aldolase, class II: Shal_0847.
Step 4: D-Fructose 1,6-bisphosphate => D-Fructose 6-phosphate. D-Fructose 1,6-bisphosphate + H2O <=> D-Fructose 6-phosphate + Orthophosphate (R00762, EC 3.1.3.11). Catalysed by fructose-1,6-bisphosphatase I: Shal_0784.

## Further reactions
  Acetate <=> Acetyl phosphate. ATP + Acetate <=> ADP + Acetyl phosphate (R00315, EC 2.7.2.1). Catalysed by acetate kinase: Shal_2595, Shal_2738.
  Acetyl phosphate <=> Acetyl-CoA. Acetyl-CoA + Orthophosphate <=> CoA + Acetyl phosphate (R00230, EC 2.3.1.8). Catalysed by phosphate acetyltransferase: Shal_2596, Shal_2737.
  Acetate <=> Acetyl-CoA. ATP + Acetate + CoA <=> AMP + Diphosphate + Acetyl-CoA (R00235, EC 6.2.1.1). Catalysed by acetyl-CoA synthetase: Shal_1697.
  (2R)-3-Sulfolactate => 3-Sulfopyruvate. (2R)-3-Sulfolactate + NAD+ <=> 3-Sulfopyruvate + NADH + H+ (R07136, EC 1.1.1.37). Catalysed by malate dehydrogenase: Shal_0903.
  L-Serine => 5,10-Methylenetetrahydromethanopterin. L-Serine + 5,6,7,8-Tetrahydromethanopterin <=> 5,10-Methylenetetrahydromethanopterin + Glycine + H2O (R09099, EC 2.1.2.1). Catalysed by glycine hydroxymethyltransferase: Shal_1203.
  2-Phospho-D-glycerate <=> 3-Phospho-D-glycerate (R01518, EC 5.4.2.12). Catalysed by 2,3-bisphosphoglycerate-independent phosphoglycerate mutase: Shal_0043.
  Formate => CO2. Formate + NAD+ <=> H+ + CO2 + NADH (R00519, EC 1.17.1.9). Catalysed by formate dehydrogenase major subunit: Shal_0105, Shal_0109, Shal_0113, Shal_0807, Shal_0662; formate dehydrogenase iron-sulfur subunit: Shal_0114, Shal_0106, Shal_0494, Shal_0110; formate dehydrogenase subunit gamma: Shal_0115, Shal_4023, Shal_1410, Shal_0107, Shal_0111, Shal_4014, Shal_0495.
  Pyruvate => Phosphoenolpyruvate. ATP + Pyruvate + H2O <=> AMP + Phosphoenolpyruvate + Orthophosphate (R00199, EC 2.7.9.2). Catalysed by pyruvate, water dikinase: Shal_1705.
  Coenzyme F420 => Reduced coenzyme F420. Coenzyme F420 + Hydrogen <=> Reduced coenzyme F420 (R03025, EC 1.12.98.1). Catalysed by coenzyme F420 hydrogenase subunit beta: Shal_1492.
  Formaldehyde <=> S-(Hydroxymethyl)glutathione. Glutathione + Formaldehyde <=> S-(Hydroxymethyl)glutathione (R06982, EC 4.4.1.22). Catalysed by S-(hydroxymethyl)glutathione synthase: Shal_3474, Shal_4035.
  S-(Hydroxymethyl)glutathione => S-Formylglutathione. S-(Hydroxymethyl)glutathione + NAD+ <=> S-Formylglutathione + NADH + H+ (R06983, EC 1.1.1.284). Catalysed by S-(hydroxymethyl)glutathione dehydrogenase / alcohol dehydrogenase: Shal_3111, Shal_4033.
  S-Formylglutathione => Formate. S-Formylglutathione + H2O <=> Formate + Glutathione (R00527, EC 3.1.2.12). Catalysed by S-formylglutathione hydrolase: Shal_4032.
  Methylamine => N-Methyl-L-glutamate. Methylamine + L-Glutamate <=> Ammonia + N-Methyl-L-glutamate (R01586, EC 2.1.1.21). Catalysed by methylamine---glutamate N-methyltransferase subunit C: Shal_3299.
  Trimethylamine N-oxide => Trimethylamine. Trimethylamine + 2 Ferricytochrome c + H2O <=> Trimethylamine N-oxide + 2 Ferrocytochrome c + 2 H+ (R02560, EC 1.7.2.3). Catalysed by trimethylamine-N-oxide reductase (cytochrome c): Shal_3415; trimethylamine-N-oxide reductase (cytochrome c): Shal_2153.

## Other genes on the map
  Shal_3414: trimethylamine-N-oxide reductase c-type cytochrome TorC [K03532]
  Shal_3416: cytoplasmic chaperone TorD family protein [K03533]

This pathway is Methane metabolism - Shewanella halifaxensis.
KEGG pathway shl00680
Class: Metabolism > Energy metabolism

## Modules complete in this genome
  Serine biosynthesis, glycerate-3P => serine (M00020)
